Nucleotide Metabolism in Mucilaginibacter gossypiicola Gh 48
Subsystem of EMBL GEMs Mucilaginibacter gossypiicola Gh 48, a genome-scale metabolic model of Mucilaginibacter gossypiicola Gh 48. It holds 3 reactions and 3 genes.
The model file names no subsystems; reactions are grouped by the subsystem or pathway that their identifiers have in BiGG, VMH, KEGG or MetaCyc, so a group may be only a fragment of its pathway.

- AMP + Inorganic triphosphate <-> ADP + Diphosphate in the cytosol. Adenylate kinase (Inorganic triphosphate) (EC 2.7.4.3), encoded by WP_091213146.1.
- CMP + H+ + H2O -> Ammonium + UMP in the cytosol. CMP deaminase (EC 3.5.4.12), encoded by WP_091222055.1.
- ATP + Ammonium + UTP -> ADP + CTP + 2 H+ + Phosphate in the cytosol. CTP synthase  NH3 (EC 6.3.4.2), encoded by WP_091211321.1.